Organism: Sus scrofa

Ligands in cell-cell communication lists:
- DSC1: listed by ConnectomeDB2025; inferred from the human pair; PMID 27298358
- DSC2: listed by ConnectomeDB2025; inferred from the human pair; PMID 27298358
- DSC3: listed by ConnectomeDB2025; inferred from the human pair; PMID 27298358

Receptor: DSG4